Organism: Arabidopsis thaliana
Source: MapMan bin assignment (MapMan store resource 532)

Dehydrogenase (7):
- CKX1 (cytokinin oxidase/dehydrogenase 1)
- CKX2 (cytokinin oxidase 2)
- CKX3 (cytokinin oxidase 3)
- CKX4 (cytokinin oxidase 4)
- CKX5 (cytokinin oxidase 5)
- CKX6 (cytokinin oxidase/dehydrogenase 6)
- CKX7 (cytokinin oxidase 7)

MapMan bin: Phytohormone action > cytokinin > conjugation and degradation
Identifier: 11.4.3
Parent bin: Phytohormone action > cytokinin
Child terms with annotated genes: Phytohormone action > cytokinin > conjugation and degradation > cytokinin dehydrogenase (CKX) (7)
